Osmoregulated periplasmic glucan (OPG) biosynthesis in Roseibium aggregatum

Class: Glycan metabolism. Proteins placed by automatic annotation (unreviewed entries).

Other members. Genes: mdoG_1 (LAL4801_01725, A0A0M6Y0S1), mdoG_2 (LAL4801_05371, A0A0M6YD17)
